Organism: Vulcanisaeta distributa DSM 14429. Proteins placed by automatic annotation (unreviewed entries).

Sub-pathway: L-homocysteine from S-adenosyl-L-homocysteine
Step 1 of 1: adenosylhomocysteinase (EC 3.13.2.1). Genes: ahcY (Vdis_1101, E1QQJ4)
  S-adenosyl-L-homocysteine + H2O = L-homocysteine + adenosine [RHEA:21708]

Pathway: L-homocysteine biosynthesis (amino-acid biosynthesis) in Vulcanisaeta distributa DSM 14429.
